Organism: Anaerolineaceae bacterium oral taxon 439 W11661, genome GCA_001717545.1 (Chloroflexota); 1 of 2 orthologous groups of one pathway present.

- AdhE, Succinate-semialdehyde dehydrogenase (COG1012; EC 1.2.1.16): BEQ56_06260 (AOH43115.1, 874 aa)
Not found in this genome: PutA (COG0506)

Pathway or system: Proline degradation.
